Tetrahydrofolate interconversion in Cloacibacterium normanense

Class: One-carbon metabolism. Proteins placed by automatic annotation (unreviewed entries).

Member: glycine hydroxymethyltransferase (EC 2.1.2.1). Genes: glyA (BHF72_1785, A0A1E5UFT7)
  (6R)-5,10-methylene-5,6,7,8-tetrahydrofolate + glycine + H2O = (6S)-5,6,7,8-tetrahydrofolate + L-serine [RHEA:15481]
Member: methylenetetrahydrofolate reductase (NADH) (EC 1.5.1.54); methylenetetrahydrofolate reductase [NAD(P)H] (EC 1.5.1.20). Genes: metF (BHF72_0791, A0A1E5UBC2)
  (6S)-5-methyl-5,6,7,8-tetrahydrofolate + NAD(+) = (6R)-5,10-methylene-5,6,7,8-tetrahydrofolate + NADH + H(+) [RHEA:19821]
Member: formate--tetrahydrofolate ligase (EC 6.3.4.3). Genes: fhs (BHF72_1454, A0A1E5UGR2)
  (6S)-5,6,7,8-tetrahydrofolate + formate + ATP = (6R)-10-formyltetrahydrofolate + ADP + phosphate [RHEA:20221]
Member: methylenetetrahydrofolate dehydrogenase (NADP(+)) (EC 1.5.1.5); methenyltetrahydrofolate cyclohydrolase (EC 3.5.4.9). Genes: folD (BHF72_0658, A0A1E5UBI6)
  (6R)-5,10-methylene-5,6,7,8-tetrahydrofolate + NADP(+) = (6R)-5,10-methenyltetrahydrofolate + NADPH [RHEA:22812]
  (6R)-5,10-methenyltetrahydrofolate + H2O = (6R)-10-formyltetrahydrofolate + H(+) [RHEA:23700]
